A KEGG organism pathway
Organism: Elizabethkingia bruuniana (Prokaryotes > Bacteria > Bacteroidota > Elizabethkingia)
The steps and any description are KEGG's general ones. This genome's genes are matched to them by orthology.

Reaction sequence 1
1. Acetyl-CoA + Oxaloacetate <=> Citrate. Citrate + CoA <=> Acetyl-CoA + H2O + Oxaloacetate (R00351, EC 2.3.3.1, 2.3.3.5). Catalysed by citrate synthase: gltA (AYC65_19485); 2-methylcitrate synthase: AYC65_02105.
2. Citrate <=> cis-Aconitate. Citrate <=> cis-Aconitate + H2O (R01325, EC 4.2.1.3). Catalysed by aconitate hydratase: acnA (AYC65_09120), AYC65_18670.
3. cis-Aconitate <=> Isocitrate. Isocitrate <=> cis-Aconitate + H2O (R01900, EC 4.2.1.3). Catalysed by aconitate hydratase: acnA, AYC65_18670.
4. Isocitrate => Glyoxylate. Isocitrate <=> Succinate + Glyoxylate (R00479, EC 4.1.3.1). Catalysed by isocitrate/methylisocitrate lyase: AYC65_13910.
5. Acetyl-CoA + Glyoxylate <=> (S)-Malate. (S)-Malate + CoA <=> Acetyl-CoA + H2O + Glyoxylate (R00472, EC 2.3.3.9). Catalysed by malate synthase: AYC65_13915.
6. (S)-Malate <=> Oxaloacetate. (S)-Malate + NAD+ <=> Oxaloacetate + NADH + H+ (R00342, EC 1.1.1.37). Catalysed by malate dehydrogenase: AYC65_13600.

Reaction sequence 2 (genes listed for only part of it)
1. Propanoyl-CoA => (S)-Methylmalonyl-CoA. Reaction R01859. No gene is listed for this step.
2. (S)-Methylmalonyl-CoA => (R)-Methylmalonyl-CoA. (R)-Methylmalonyl-CoA <=> (S)-Methylmalonyl-CoA (R02765, EC 5.1.99.1). Catalysed by methylmalonyl-CoA/ethylmalonyl-CoA epimerase: AYC65_02000.
3. (R)-Methylmalonyl-CoA <=> Succinyl-CoA (R00833, EC 5.4.99.2). Catalysed by methylmalonyl-CoA mutase: AYC65_07010, AYC65_18370.

Further reactions
  Acetyl-CoA => Acetoacetyl-CoA. 2 Acetyl-CoA <=> CoA + Acetoacetyl-CoA (R00238, EC 2.3.1.9). Catalysed by acetyl-CoA C-acetyltransferase: AYC65_06945, AYC65_12810, AYC65_12825.
  (2S)-Ethylmalonyl-CoA <=> (2R)-Ethylmalonyl-CoA (R09979, EC 5.1.99.1). Catalysed by methylmalonyl-CoA/ethylmalonyl-CoA epimerase: AYC65_02000.
  2-Phosphoglycolate => Glycolate. 2-Phosphoglycolate + H2O <=> Glycolate + Orthophosphate (R01334, EC 3.1.3.18). Catalysed by phosphoglycolate phosphatase: AYC65_02580.
  Hydrogen peroxide => Oxygen. 2 Hydrogen peroxide <=> Oxygen + 2 H2O (R00009, EC 1.11.1.6). Catalysed by catalase: AYC65_18760.
  Glycine => L-Serine. 5,10-Methylenetetrahydrofolate + Glycine + H2O <=> Tetrahydrofolate + L-Serine (R00945, EC 2.1.2.1). Catalysed by glycine hydroxymethyltransferase: glyA (AYC65_00775).
  Glycine => Ammonia. Glycine + Tetrahydrofolate + NAD+ <=> 5,10-Methylenetetrahydrofolate + Ammonia + CO2 + NADH + H+ (R01221, EC 1.4.1.27). Catalysed by glycine cleavage system P protein (glycine dehydrogenase): AYC65_05060; dihydrolipoyl dehydrogenase: AYC65_05315, AYC65_05975; glycine cleavage system T protein (aminomethyltransferase): AYC65_07985; glycine cleavage system H protein: AYC65_00145.
  L-Glutamate => L-Glutamine. ATP + L-Glutamate + Ammonia <=> ADP + Orthophosphate + L-Glutamine (R00253, EC 6.3.1.2). Catalysed by glutamine synthetase: AYC65_11295.
  Acetate => Acetyl-CoA. ATP + Acetate + CoA <=> AMP + Diphosphate + Acetyl-CoA (R00235, EC 6.2.1.1). Catalysed by acetyl-CoA synthetase: AYC65_07910.
  4-Hydroxy-2-oxoglutarate <=> Pyruvate + Glyoxylate (R00470, EC 4.1.3.42). Catalysed by 2-dehydro-3-deoxyphosphogluconate aldolase / (4S)-4-hydroxy-2-oxoglutarate aldolase: AYC65_16145.

Compounds on the reference map, across all species
Oxygen; CO2; Ammonia; Pyruvate; Acetyl-CoA; L-Glutamate; 2-Oxoglutarate; Hydrogen peroxide; Acetate; Oxaloacetate; Glycine; Succinate; Glyoxylate; L-Aspartate; Formate; L-Glutamine; L-Serine; Succinyl-CoA; Propanoyl-CoA; Glycerone phosphate; Butanoyl-CoA; (S)-Malate; Citrate; Glycolate; Hydroxypyruvate; 3-Phospho-D-glycerate; Oxalate; D-Glycerate; Glycolaldehyde; Isocitrate; Oxalyl-CoA; Acetoacetyl-CoA; cis-Aconitate; meso-Tartaric acid; 2-Phospho-D-glycerate; (S)-Methylmalonyl-CoA; Formyl-CoA; Crotonoyl-CoA; Pentanoyl-CoA; (R,R)-Tartaric acid; Dihydroxyfumarate; 2-Phosphoglycolate; 4-Hydroxy-2-oxoglutarate; 2-Hydroxy-3-oxopropanoate; D-Ribulose 1,5-bisphosphate; (R)-Methylmalonyl-CoA; Ethylene glycol; Mesaconate; 3-Ethylmalate; 3-Oxalomalate; 3-Propylmalate; Formyl phosphate; 2-Hydroxy-3-oxoadipate; 2-Hydroxy-3-oxosuccinate; trans-2,3-Epoxysuccinate; (R)-3-Hydroxybutanoyl-CoA; L-threo-3-Methylaspartate; L-Malyl-CoA; Iminoaspartate; L-erythro-3-Methylmalyl-CoA; 2-Methylfumaryl-CoA; N-Formylderivatives; (2S)-Ethylmalonyl-CoA; (2S)-Methylsuccinyl-CoA; D-erythro-3-Hydroxyaspartate; (2R)-Ethylmalonyl-CoA; D-Ribulose 1-phosphate

This pathway is Glyoxylate and dicarboxylate metabolism - Elizabethkingia bruuniana.
KEGG pathway egm00630
Class: Metabolism > Carbohydrate metabolism

Modules complete in this genome
  Glyoxylate cycle (M00012)
  Glycine cleavage system (M00621)

Related pathways
  Glycolysis / Gluconeogenesis; Citrate cycle (TCA cycle); Pentose phosphate pathway; Ascorbate and aldarate metabolism; Fatty acid degradation; Purine metabolism; Alanine, aspartate and glutamate metabolism; Glycine, serine and threonine metabolism; Cysteine and methionine metabolism; Pyruvate metabolism; Carbon fixation by Calvin cycle; Vitamin B6 metabolism; Nitrogen metabolism
